# A6K3R7
Organism: Rattus norvegicus (translated from human by orthology)
Identifier: A6K3R7

Regulation collected from pathway and interaction resources:
- A0A0G2JSI8 regulates transcription of A6K3R7 [HTRIdb; PMID 20610535]